Cell cycle organisation > mitosis and meiosis > sister chromatid separation > cohesin regulator complex > component SMC3/TTN7
Oryza sativa Kitaake, MapMan bin assignment (PLAZA 5.0)

Identifier: 13.3.4.1.2
Parent bin: Cell cycle organisation > mitosis and meiosis > sister chromatid separation > cohesin regulator complex

Genes assigned to this bin (2):
- OsKitaake02g027900
- OsKitaake02g028000
